Organism: Zea mays
Source: MapMan bin assignment (MapMan store resource 537)

Genes assigned to this bin (10):
LOC100037798 LOC100037799 LOC100037800 LOC100037801 LOC100037828 LOC100279563 LOC103642148 LOC103646135 LOC541793 LOC778435

MapMan bin: Cell wall organisation > cellulose > cellulose-hemicellulose network assembly > regulatory protein (COB)
Identifier: 21.1.2.2
Parent bin: Cell wall organisation > cellulose > cellulose-hemicellulose network assembly
